Organism: Manihot esculenta
Source: MapMan bin assignment (MapMan store resource 540)

Component uL1m (1):
- LOC110600958 (50S ribosomal protein L1)

Component bL12m (4):
- LOC110610418 (50S ribosomal protein L7/L12)
- LOC110617583 (50S ribosomal protein L7/L12)
- LOC110629510 (50S ribosomal protein L7/L12)
- LOC110631114 (50S ribosomal protein L7/L12)

Component uL13m (1):
LOC110604364

Component uL14m (2):
LOC110605496, LOC110618155

Component uL15m (1):
- LOC110627477 (50S ribosomal protein L15)

Component uL16m (1):
- yp_009709943.1

Component uL17m (1):
- LOC110628691 (50S ribosomal protein L17)

Component uL18m (1):
- LOC110622240 (50S ribosomal protein L18)

Component bL19m (1):
LOC110600213

Component bL20m (1):
- LOC110610598 (50S ribosomal protein L20)

Component bL21m (1):
LOC110602893

Component uL2m (4):
manes.01g181900, LOC110612513, LOC110626801, LOC110608670

Component bL22m (1):
LOC110620034

Component uL23m (1):
LOC110627710

Component uL24m (1):
- LOC110615942 (50S ribosomal protein L24)

Component bL25m (2):
- LOC110616770 (50S ribosomal protein L25)
- LOC110627306 (50S ribosomal protein L25)

Component bL27m (1):
- LOC110607060 (50S ribosomal protein L27)

Component bL28m (2):
LOC110604483, LOC110602006

Component uL29m (2):
LOC110600931 LOC110628012

Component uL30m (2):
- manes.12g070800
- LOC110629608 (50S ribosomal protein L30)

Component bL31m (3):
LOC110626035, manes.04g089900, LOC110627760

Component bL33m (2):
LOC110601651, LOC110610380

Component uL3m (1):
- LOC110609594 (50S ribosomal protein L3-2, mitochondrial)

Component bL36m (1):
LOC110630750

Component mL40 (1):
- LOC110616667 (uncharacterized LOC110616667)

Component mL41 (2):
- LOC110608595 (39S ribosomal protein L41-A, mitochondrial)
- LOC110606049 (39S ribosomal protein L41-A, mitochondrial)

Component mL43 (1):
- LOC110618056 (54S ribosomal protein L51, mitochondrial)

Component mL46 (1):
LOC110616130

Component mL53 (2):
LOC110622263 LOC110606072

Component mL54 (1):
- LOC110600909 (54S ribosomal protein L37, mitochondrial)

Component mL101 (1):
- LOC110630320 (pentatricopeptide repeat-containing protein At1g60770)

Component mL102 (1):
LOC110623090

Component uL4m (1):
LOC110602968

Component mL104 (2):
LOC110631155, LOC110617752

Component mL105 (2):
LOC110606079 LOC110617507

Component uL5m (1):
- yp_009709939.1

Component uL6m (1):
- LOC110600918 (60S ribosomal protein L6, mitochondrial)

Component bL9m (1):
- LOC110610926 (50S ribosomal protein L9)

Component uL10m or uL10c (1):
- LOC110618499 (50S ribosomal protein L10, chloroplastic)

Component uL11m (1):
LOC110608479

MapMan bin: Protein biosynthesis > organelle machinery > mitochondrial ribosome biogenesis > large ribosomal subunit proteome
Identifier: 17.6.1.2
Parent bin: Protein biosynthesis > organelle machinery > mitochondrial ribosome biogenesis
Child terms with annotated genes: Protein biosynthesis > organelle machinery > mitochondrial ribosome biogenesis > large ribosomal subunit proteome > component uL1m (1); Protein biosynthesis > organelle machinery > mitochondrial ribosome biogenesis > large ribosomal subunit proteome > component bL12m (4); Protein biosynthesis > organelle machinery > mitochondrial ribosome biogenesis > large ribosomal subunit proteome > component uL13m (1); Protein biosynthesis > organelle machinery > mitochondrial ribosome biogenesis > large ribosomal subunit proteome > component uL14m (2); Protein biosynthesis > organelle machinery > mitochondrial ribosome biogenesis > large ribosomal subunit proteome > component uL15m (1); Protein biosynthesis > organelle machinery > mitochondrial ribosome biogenesis > large ribosomal subunit proteome > component uL16m (1); Protein biosynthesis > organelle machinery > mitochondrial ribosome biogenesis > large ribosomal subunit proteome > component uL17m (1); Protein biosynthesis > organelle machinery > mitochondrial ribosome biogenesis > large ribosomal subunit proteome > component uL18m (1); Protein biosynthesis > organelle machinery > mitochondrial ribosome biogenesis > large ribosomal subunit proteome > component bL19m (1); Protein biosynthesis > organelle machinery > mitochondrial ribosome biogenesis > large ribosomal subunit proteome > component bL20m (1); Protein biosynthesis > organelle machinery > mitochondrial ribosome biogenesis > large ribosomal subunit proteome > component bL21m (1); Protein biosynthesis > organelle machinery > mitochondrial ribosome biogenesis > large ribosomal subunit proteome > component uL2m (4); Protein biosynthesis > organelle machinery > mitochondrial ribosome biogenesis > large ribosomal subunit proteome > component bL22m (1); Protein biosynthesis > organelle machinery > mitochondrial ribosome biogenesis > large ribosomal subunit proteome > component uL23m (1); Protein biosynthesis > organelle machinery > mitochondrial ribosome biogenesis > large ribosomal subunit proteome > component uL24m (1); Protein biosynthesis > organelle machinery > mitochondrial ribosome biogenesis > large ribosomal subunit proteome > component bL25m (2); Protein biosynthesis > organelle machinery > mitochondrial ribosome biogenesis > large ribosomal subunit proteome > component bL27m (1); Protein biosynthesis > organelle machinery > mitochondrial ribosome biogenesis > large ribosomal subunit proteome > component bL28m (2); Protein biosynthesis > organelle machinery > mitochondrial ribosome biogenesis > large ribosomal subunit proteome > component uL29m (2); Protein biosynthesis > organelle machinery > mitochondrial ribosome biogenesis > large ribosomal subunit proteome > component uL30m (2); Protein biosynthesis > organelle machinery > mitochondrial ribosome biogenesis > large ribosomal subunit proteome > component bL31m (3); Protein biosynthesis > organelle machinery > mitochondrial ribosome biogenesis > large ribosomal subunit proteome > component bL33m (2); Protein biosynthesis > organelle machinery > mitochondrial ribosome biogenesis > large ribosomal subunit proteome > component uL3m (1); Protein biosynthesis > organelle machinery > mitochondrial ribosome biogenesis > large ribosomal subunit proteome > component bL36m (1); Protein biosynthesis > organelle machinery > mitochondrial ribosome biogenesis > large ribosomal subunit proteome > component mL40 (1); Protein biosynthesis > organelle machinery > mitochondrial ribosome biogenesis > large ribosomal subunit proteome > component mL41 (2); Protein biosynthesis > organelle machinery > mitochondrial ribosome biogenesis > large ribosomal subunit proteome > component mL43 (1); Protein biosynthesis > organelle machinery > mitochondrial ribosome biogenesis > large ribosomal subunit proteome > component mL46 (1); Protein biosynthesis > organelle machinery > mitochondrial ribosome biogenesis > large ribosomal subunit proteome > component mL53 (2); Protein biosynthesis > organelle machinery > mitochondrial ribosome biogenesis > large ribosomal subunit proteome > component mL54 (1); Protein biosynthesis > organelle machinery > mitochondrial ribosome biogenesis > large ribosomal subunit proteome > component mL101 (1); Protein biosynthesis > organelle machinery > mitochondrial ribosome biogenesis > large ribosomal subunit proteome > component mL102 (1); Protein biosynthesis > organelle machinery > mitochondrial ribosome biogenesis > large ribosomal subunit proteome > component uL4m (1); Protein biosynthesis > organelle machinery > mitochondrial ribosome biogenesis > large ribosomal subunit proteome > component mL104 (2); Protein biosynthesis > organelle machinery > mitochondrial ribosome biogenesis > large ribosomal subunit proteome > component mL105 (2); Protein biosynthesis > organelle machinery > mitochondrial ribosome biogenesis > large ribosomal subunit proteome > component uL5m (1); Protein biosynthesis > organelle machinery > mitochondrial ribosome biogenesis > large ribosomal subunit proteome > component uL6m (1); Protein biosynthesis > organelle machinery > mitochondrial ribosome biogenesis > large ribosomal subunit proteome > component bL9m (1); Protein biosynthesis > organelle machinery > mitochondrial ribosome biogenesis > large ribosomal subunit proteome > component uL10m or uL10c (1); Protein biosynthesis > organelle machinery > mitochondrial ribosome biogenesis > large ribosomal subunit proteome > component uL11m (1)
